Organism: Zostera marina
Source: MapMan bin assignment (PLAZA 5.0)

Genes assigned to this bin (1):
- Zosma02g06230

MapMan bin: RNA processing > RNA modification > N6-threonylcarbamoylation > mitochondrial tRNA threonylcarbamoyl transferase
Identifier: 16.5.2.3
Parent bin: RNA processing > RNA modification > N6-threonylcarbamoylation
